# One carbon pool by folate - Amycolatopsis thermalba
KEGG pathway athm00670
Organism: Amycolatopsis thermalba (Prokaryotes > Bacteria > Actinomycetota > Amycolatopsis)
Projected from a reference pathway through KEGG orthologs, so not all of it need apply to this organism.
Only part of this genome's gene assignments is listed here.
Class: Metabolism > Metabolism of cofactors and vitamins

Methionine degradation (module M00035, partly present)
1) L-Methionine => S-Adenosyl-L-methionine. Orthophosphate + Diphosphate + S-Adenosyl-L-methionine <=> ATP + L-Methionine + H2O (R00177, EC 2.5.1.6). Catalysed by S-adenosylmethionine synthetase: metK (L1857_23555).
2) S-Adenosyl-L-methionine => S-Adenosyl-L-homocysteine. S-Adenosyl-L-methionine + DNA cytosine <=> S-Adenosyl-L-homocysteine + 5-Methylcytosine in DNA (R04858, EC 2.1.1.37). Catalysed by DNA (cytosine-5)-methyltransferase 1: L1857_33275.
3) S-Adenosyl-L-homocysteine => L-Homocysteine. S-Adenosyl-L-homocysteine + H2O <=> Adenosine + L-Homocysteine (R00192, EC 3.13.2.1). Catalysed by adenosylhomocysteinase: ahcY (L1857_31960).
4) L-Serine + L-Homocysteine => L-Cystathionine. Reaction R01290.

Further reactions
- Choline => Betaine aldehyde. Choline + Acceptor <=> Betaine aldehyde + Reduced acceptor (R01025, EC 1.1.99.1). Catalysed by choline dehydrogenase: betA (L1857_25590).
- 5-Methyltetrahydrofolate <=> Tetrahydrofolate. 5-Methyltetrahydrofolate + L-Homocysteine <=> Tetrahydrofolate + L-Methionine (R00946, EC 2.1.1.13). Catalysed by 5-methyltetrahydrofolate--homocysteine methyltransferase: metH (L1857_16865), metH (L1857_20620).
- Tetrahydrofolate <=> 5,10-Methylenetetrahydrofolate. [Protein]-S8-aminomethyldihydrolipoyllysine + Tetrahydrofolate <=> Dihydrolipoylprotein + 5,10-Methylenetetrahydrofolate + Ammonia (R04125, EC 2.1.2.10). Catalysed by glycine cleavage system T protein (aminomethyltransferase): gcvT (L1857_29820).
- 5,10-Methylenetetrahydrofolate <=> Tetrahydrofolate. 5,10-Methylenetetrahydrofolate + dUMP + NADPH + H+ <=> Tetrahydrofolate + dTMP + NADP+ (R06613, EC 2.1.1.148). Catalysed by thymidylate synthase (FAD): thyX (L1857_15120).
- 5,10-Methenyltetrahydrofolate => Folinic acid. Folinic acid <=> 5,10-Methenyltetrahydrofolate + H2O (R02300, EC 2.1.2.10). Catalysed by glycine cleavage system T protein (aminomethyltransferase): gcvT.
- 5,10-Methenyltetrahydrofolate => Tetrahydrofolate. 5'-Phosphoribosylglycinamide + 5,10-Methenyltetrahydrofolate + H2O <=> 5'-Phosphoribosyl-N-formylglycinamide + Tetrahydrofolate (R04326, EC 2.1.2.2). Catalysed by phosphoribosylglycinamide formyltransferase 1: purN (L1857_06405).
- 10-Formyltetrahydrofolate => Tetrahydrofolate. 10-Formyltetrahydrofolate + H2O <=> Formate + Tetrahydrofolate (R00944, EC 3.5.1.10). Catalysed by formyltetrahydrofolate deformylase: purU (L1857_04670), purU (L1857_25555).
- 10-Formyltetrahydrofolate <=> Tetrahydrofolate. 10-Formyltetrahydrofolate + 5'-Phosphoribosylglycinamide <=> Tetrahydrofolate + 5'-Phosphoribosyl-N-formylglycinamide (R04325, EC 2.1.2.2). Catalysed by phosphoribosylglycinamide formyltransferase 1: purN.
- 10-Formyltetrahydrofolate <=> Tetrahydrofolate. 10-Formyltetrahydrofolate + 1-(5'-Phosphoribosyl)-5-amino-4-imidazolecarboxamide <=> Tetrahydrofolate + 1-(5'-Phosphoribosyl)-5-formamido-4-imidazolecarboxamide (R04560, EC 2.1.2.3). Catalysed by phosphoribosylaminoimidazolecarboxamide formyltransferase / IMP cyclohydrolase: purH (L1857_06410).
- L-Homocysteine => L-Methionine. S-Methyl-L-methionine + L-Homocysteine <=> 2 L-Methionine (R11063, EC 2.1.1.10). Catalysed by homocysteine S-methyltransferase: mmuM (L1857_17360).

Other genes on the map
- gcvP (L1857_29825): aminomethyl-transferring glycine dehydrogenase [K00281; EC 1.4.4.2]
- lpdA (L1857_28575): dihydrolipoyl dehydrogenase [K00382; EC 1.8.1.4]
- lpdA (L1857_29660): dihydrolipoyl dehydrogenase [K00382; EC 1.8.1.4]
- gcvH (L1857_17890): glycine cleavage system protein GcvH [K02437]

Modules complete in this genome
- Glycine cleavage system (M00621)
